Organism: Propioniciclava flava. Proteins placed by automatic annotation (unreviewed entries).

Sub-pathway: FMN from riboflavin (ATP route)
Step 1 of 1: riboflavin kinase (EC 2.7.1.26); FAD synthase (EC 2.7.7.2). Genes: C1706_08810 (A0A4Q2EEV5)
  riboflavin + ATP = FMN + ADP + H(+) [RHEA:14357]
  FMN + ATP + H(+) = FAD + diphosphate [RHEA:17237]

Pathway: FMN biosynthesis (cofactor biosynthesis) in Propioniciclava flava.
